A KEGG organism pathway
Organism: Conchiformibius steedae (Prokaryotes > Bacteria > Betaproteobacteria > Conchiformibius)
The steps and any description are KEGG's general ones. This genome's genes are matched to them by orthology.
Only part of this genome's gene assignments is listed here.

Reaction sequence 1:
Step 1: Pantothenate => D-4'-Phosphopantothenate. ATP + Pantothenate <=> ADP + D-4'-Phosphopantothenate (R03018, EC 2.7.1.33). Catalysed by biotin---[acetyl-CoA-carboxylase] ligase / type III pantothenate kinase: H3L98_06655.
Step 2: D-4'-Phosphopantothenate => (R)-4'-Phosphopantothenoyl-L-cysteine. CTP + D-4'-Phosphopantothenate + L-Cysteine <=> CMP + Diphosphate + (R)-4'-Phosphopantothenoyl-L-cysteine (R04231, EC 6.3.2.5). Catalysed by phosphopantothenoylcysteine decarboxylase / phosphopantothenate---cysteine ligase: coaBC (H3L98_06675).
Step 3: (R)-4'-Phosphopantothenoyl-L-cysteine => Pantetheine 4'-phosphate. (R)-4'-Phosphopantothenoyl-L-cysteine <=> Pantetheine 4'-phosphate + CO2 (R03269, EC 4.1.1.36). Catalysed by phosphopantothenoylcysteine decarboxylase / phosphopantothenate---cysteine ligase: coaBC.
Step 4: Pantetheine 4'-phosphate <=> Dephospho-CoA. ATP + Pantetheine 4'-phosphate <=> Diphosphate + Dephospho-CoA (R03035, EC 2.7.7.3). Catalysed by pantetheine-phosphate adenylyltransferase: coaD (H3L98_01525).
Step 5: Dephospho-CoA => CoA. ATP + Dephospho-CoA <=> ADP + CoA (R00130, EC 2.7.1.24). Catalysed by dephospho-CoA kinase: H3L98_05210.

Reaction sequence 2 (genes listed for only part of it):
Step 1: L-Valine <=> 3-Methyl-2-oxobutanoic acid. L-Valine + 2-Oxoglutarate <=> 3-Methyl-2-oxobutanoic acid + L-Glutamate (R01214, EC 2.6.1.42). Catalysed by branched-chain amino acid aminotransferase: H3L98_09435.
Step 2: 3-Methyl-2-oxobutanoic acid => 2-Dehydropantoate. 5,10-Methylenetetrahydrofolate + 3-Methyl-2-oxobutanoic acid + H2O <=> Tetrahydrofolate + 2-Dehydropantoate (R01226, EC 2.1.2.11). Catalysed by 3-methyl-2-oxobutanoate hydroxymethyltransferase: panB (H3L98_05180).
Step 3: 2-Dehydropantoate <=> (R)-Pantoate. Reaction R02472.
Step 4: New starting compound: L-Aspartate => beta-Alanine. L-Aspartate <=> beta-Alanine + CO2 (R00489, EC 4.1.1.11). Catalysed by aspartate 1-decarboxylase: H3L98_07235.
Step 5: (R)-Pantoate + beta-Alanine => Pantothenate. ATP + (R)-Pantoate + beta-Alanine <=> AMP + Diphosphate + Pantothenate (R02473, EC 6.3.2.1). Catalysed by pantoate--beta-alanine ligase: H3L98_06175.

Further reactions:
- 3-Aminopropanal => beta-Alanine. 3-Aminopropanal + NAD+ + H2O <=> beta-Alanine + NADH + H+ (R00904, EC 1.2.1.3). Catalysed by aldehyde dehydrogenase (NAD+): H3L98_00110.
- CoA + Apo-[acyl-carrier protein] => Acyl-carrier protein + Adenosine 3',5'-bisphosphate. CoA + Apo-[acyl-carrier protein] <=> Adenosine 3',5'-bisphosphate + Acyl-carrier protein (R01625, EC 2.7.8.7). Catalysed by holo-[acyl-carrier protein] synthase: H3L98_06550.
- Pyruvate => (S)-2-Acetolactate. (S)-2-Acetolactate + CO2 <=> 2 Pyruvate (R00226, EC 2.2.1.6). Catalysed by acetolactate synthase I/II/III large subunit: ilvB (H3L98_06860); acetolactate synthase I/III small subunit: ilvN (H3L98_06855).
- (S)-2-Acetolactate => (R)-2,3-Dihydroxy-3-methylbutanoate. (R)-2,3-Dihydroxy-3-methylbutanoate + NADP+ <=> (S)-2-Acetolactate + NADPH + H+ (R04439, EC 1.1.1.86). Catalysed by ketol-acid reductoisomerase: ilvC (H3L98_06930).
- (R)-2,3-Dihydroxy-3-methylbutanoate => 3-Methyl-2-oxobutanoic acid. (R)-2,3-Dihydroxy-3-methylbutanoate <=> 3-Methyl-2-oxobutanoic acid + H2O (R04441, EC 4.2.1.9). Catalysed by dihydroxy-acid dehydratase: ilvD (H3L98_03095).
- Pantetheine => Pantetheine 4'-phosphate. ATP + Pantetheine <=> ADP + Pantetheine 4'-phosphate (R02971, EC 2.7.1.33). Catalysed by biotin---[acetyl-CoA-carboxylase] ligase / type III pantothenate kinase: H3L98_06655.
- N-((R)-Pantothenoyl)-L-cysteine => (R)-4'-Phosphopantothenoyl-L-cysteine. ATP + N-((R)-Pantothenoyl)-L-cysteine <=> ADP + (R)-4'-Phosphopantothenoyl-L-cysteine (R04391, EC 2.7.1.33). Catalysed by biotin---[acetyl-CoA-carboxylase] ligase / type III pantothenate kinase: H3L98_06655.

Name of this pathway: Pantothenate and CoA biosynthesis - Conchiformibius steedae
KEGG pathway cste00770
Class: Metabolism > Metabolism of cofactors and vitamins

Modules complete in this genome:
- Valine/isoleucine biosynthesis, pyruvate => valine / 2-oxobutanoate => isoleucine (M00019)
- Coenzyme A biosynthesis, pantothenate => CoA (M00120)
